Organism: Ketogulonicigenium robustum. Proteins placed by automatic annotation (unreviewed entries).

Sub-pathway: D-ribose 5-phosphate from beta-D-ribopyranose
Step 2 of 2: ribokinase (EC 2.7.1.15). Genes: rbsK (BVG79_02343, A0A1W6P2M7)
  D-ribose + ATP = D-ribose 5-phosphate + ADP + H(+) [RHEA:13697]

Pathway: D-ribose degradation (carbohydrate metabolism) in Ketogulonicigenium robustum.
